Organism: Mus musculus (translated from human by orthology)

Regulation collected from pathway and interaction resources:
Ar (Androgen receptor) regulates transcription of [this gene product] [HTRIdb; PMID 20610535]

Target: Emp2
Identifier: O88662
Protein name: Epithelial membrane protein 2